MapMan bin: Lipid metabolism > glycerolipid biosynthesis
Species: Chlamydomonas reinhardtii
Database: MapMan bin assignment (PLAZA 5.0)
Identifier: 5.2
Parent bin: Lipid metabolism
Child terms with annotated genes: Lipid metabolism > glycerolipid biosynthesis > phosphatidate (7); Lipid metabolism > glycerolipid biosynthesis > diacylglycerol (5); Lipid metabolism > glycerolipid biosynthesis > triacylglycerol (7); Lipid metabolism > glycerolipid biosynthesis > phosphatidylethanolamine (8); Lipid metabolism > glycerolipid biosynthesis > phosphatidylcholine (4); Lipid metabolism > glycerolipid biosynthesis > phosphatidylglycerol (5); Lipid metabolism > glycerolipid biosynthesis > cardiolipin (2); Lipid metabolism > glycerolipid biosynthesis > betaine lipid (1)

Lipid metabolism > glycerolipid biosynthesis > phosphatidate (7):
CHLRE_07g312400v5 CHLRE_02g143000v5 CHLRE_07g325550v5 CHLRE_09g398289v5 CHLRE_09g387763v5 CHLRE_06g273250v5 CHLRE_12g511150v5

Lipid metabolism > glycerolipid biosynthesis > diacylglycerol (5):
- CHLRE_14g628752v5 (uncharacterized protein)
- CHLRE_05g230900v5 (uncharacterized protein)
- CHLRE_05g240000v5 (uncharacterized protein)
- CHLRE_06g295250v5 (uncharacterized protein)
- CHLRE_06g272400v5 (uncharacterized protein)

Lipid metabolism > glycerolipid biosynthesis > triacylglycerol (7):
CHLRE_12g557750v5, CHLRE_02g079050v5, CHLRE_09g386912v5, CHLRE_02g106400v5, CHLRE_06g299050v5, CHLRE_03g205050v5, CHLRE_01g045903v5

Lipid metabolism > glycerolipid biosynthesis > phosphatidylethanolamine (8):
CHLRE_01g038250v5, CHLRE_02g119600v5, CHLRE_08g358950v5, CHLRE_12g515150v5, CHLRE_12g538450v5, CHLRE_12g539000v5, CHLRE_14g610351v5, CHLRE_17g707300v5

Lipid metabolism > glycerolipid biosynthesis > phosphatidylcholine (4):
CHLRE_14g631850v5, CHLRE_02g114500v5, CHLRE_12g537641v5, CHLRE_12g538450v5

Lipid metabolism > glycerolipid biosynthesis > phosphatidylglycerol (5):
CHLRE_03g162601v5, CHLRE_04g219900v5, CHLRE_12g489050v5, CHLRE_02g095106v5, CHLRE_03g186200v5

Lipid metabolism > glycerolipid biosynthesis > cardiolipin (2):
CHLRE_01g000300v5, CHLRE_13g604700v5

Lipid metabolism > glycerolipid biosynthesis > betaine lipid (1):
CHLRE_07g324200v5
